Methylglyoxal Metabolism in Nocardiopsis halotolerans DSM 44410
Subsystem of EMBL GEMs Nocardiopsis halotolerans DSM 44410, a genome-scale metabolic model of Nocardiopsis halotolerans DSM 44410. It holds 3 reactions and 6 genes.
The model file names no subsystems; reactions are grouped by the subsystem or pathway that their identifiers have in BiGG, VMH, KEGG or MetaCyc, so a group may be only a fragment of its pathway.

1. Hydroxyacylglutathione hydrolase, EC 3.1.2.6
   H2O + (R)-S-Lactoylglutathione => Reduced glutathione + H+ + D-Lactate  (cytosol)
   Genes: WP_017568708.1 or WP_017570580.1 or WP_017573428.1

2. Methylglyoxal synthase, EC 4.2.3.3
   Dihydroxyacetone phosphate => Methylglyoxal + Phosphate  (cytosol)
   Genes: WP_083922149.1 (can also be spontaneous)

3. Aldose reductase (methylglyoxal), EC 1.1.1.-
   H+ + Methylglyoxal + NADPH => Acetol + NADP+  (cytosol)
   Genes: WP_017569803.1 or WP_017571432.1

Genes: WP_017569803.1, WP_017571432.1, WP_017568708.1, WP_017570580.1, WP_017573428.1, WP_083922149.1